microRNA family: miR-103/107 (seed GCAGCAU)
Species: Xenopus tropicalis
Database: TargetScanHuman 8.0
Description: Members: xtr-miR-103 AGCAGCAUUGUACAGGGCUAUGA; xtr-miR-107 AGCAGCAUUGUACAGGGCUAUCA
Method: default predictions from seed matches in 3' UTRs; a lower score predicts stronger repression; sites lie in this species' sequence aligned to the human 3' UTR, and genes are matched by the human symbol

Cumulative weighted context++ score -0.4 or lower (28):
- atp13a3 (ATPase type 13A3)
- cacna2d1 (calcium channel, voltage-dependent, alpha 2/delta subunit 1)
- cep85l (centrosomal protein 85kDa-like)
- cpeb3 (cytoplasmic polyadenylation element binding protein 3)
- fermt2 (FERM domain containing kindlin 2)
- fezf1 (FEZ family zinc finger 1)
- g3bp2 (G3BP stress granule assembly factor 2)
- gnb4 (guanine nucleotide binding protein (G protein), beta polypeptide 4)
- hapstr1 (HUWE1 associated protein modifying stress responses)
- herc2 (HECT and RLD domain containing E3 ubiquitin protein ligase 2)
- hoxa10 (homeobox A10)
- itsn1 (intersectin 1)
- kif21a (kinesin family member 21A)
- kif5a (kinesin family member 5A)
- mbnl1 (muscleblind like splicing regulator 1)
- nfia (nuclear factor I/A)
- plag1 (PLAG1 zinc finger)
- prkg1 (protein kinase cGMP-dependent 1)
- rnf38 (ring finger protein 38)
- RP6-24A23.6
- rpusd1 (RNA pseudouridine synthase domain containing 1)
- SNURF
- srgap1 (SLIT-ROBO Rho GTPase activating protein 1)
- tmem260 (transmembrane protein 260)
- ubl3 (ubiquitin like 3)
- ywhah (tyrosine 3-monooxygenase/tryptophan 5-monooxygenase activation protein eta)
- zbtb34 (zinc finger and BTB domain containing 34)
- zfpm2 (zinc finger protein, FOG family member 2)

Score from -0.4 to -0.2 (40):
mtus1, usp24, znf711, nf1, fgf7, acvr2b, dst, vsnl1, fubp1, LRP1B, pcdh17, ccdc178, lin28b, galnt7, ash1l, gns, suz12, fbxw7, ank3, mybl1, ski, slitrk1, usp42, arhgap17, pik3r1,
apba1, fnbp1l, nav2, eif4b, zcchc2, med26, kpna4, prkce, klf4, dll1, ammecr1, add1, ube2w, bclaf3, tgfbr3

Score weaker than -0.2, or not scored (49):
- acacb (acetyl-CoA carboxylase beta)
- adcyap1 (adenylate cyclase activating polypeptide 1 (pituitary))
- adgrb3 (adhesion G protein-coupled receptor B3)
- armc8 (armadillo repeat containing 8)
- baz2b (bromodomain adjacent to zinc finger domain 2B)
- bcl9l (B cell CLL/lymphoma 9 like)
- bdnf (brain-derived neurotrophic factor)
- cask (calcium/calmodulin-dependent serine protein kinase (MAGUK family))
- cdk8 (cyclin-dependent kinase 8)
- cinp (cyclin-dependent kinase 2 interacting protein)
- cops2 (COP9 signalosome subunit 2)
- csmd1 (CUB and Sushi multiple domains 1)
- csnk1g3 (casein kinase 1 gamma 3)
- dgcr2 (DiGeorge syndrome critical region gene 2)
- dicer1 (dicer 1, ribonuclease III)
- dyrk2 (dual specificity tyrosine phosphorylation regulated kinase 2)
- edil3 (EGF like repeats and discoidin domains 3)
- efnb2 (ephrin B2)
- en2 (engrailed homeobox 2)
- fdxr (ferredoxin reductase)
- foxp1 (forkhead box P1)
- fryl (FRY like transcription coactivator)
- gpr63 (G protein-coupled receptor 63)
- jade2 (jade family PHD finger 2)
- jakmip2 (janus kinase and microtubule interacting protein 2)
- KIAA0232 (KIAA0232)
- kifc2 (kinesin family member C2)
- kpna3 (karyopherin alpha 3 (importin alpha 4))
- letmd1 (LETM1 domain containing 1)
- mbnl3 (muscleblind-like splicing regulator 3)
- msi2 (musashi RNA binding protein 2)
- nfib (nuclear factor I B)
- pabpc1l (poly(A) binding protein, cytoplasmic 1-like)
- pde3b (phosphodiesterase 3B)
- pde4d (phosphodiesterase 4D)
- pofut2 (protein O-fucosyltransferase 2)
- ppp3r1 (protein phosphatase 3 regulatory subunit B, alpha)
- rps6ka3 (ribosomal protein S6 kinase A3)
- scn2a (sodium channel, voltage gated, type II alpha subunit)
- slitrk3 (SLIT and NTRK like family member 3)
- sox6 (SRY-box 6)
- tardbp (TAR DNA binding protein)
- tlk1 (tousled like kinase 1)
- tmem250 (transmembrane protein 250)
- tshz1 (teashirt zinc finger homeobox 1)
- yaf2 (YY1 associated factor 2)
- ythdc1 (YTH N6-methyladenosine RNA binding protein C1)
- zbtb20 (zinc finger and BTB domain containing 20)
- znf827 (zinc finger protein 827)
